A KEGG organism pathway
Organism: Mesitornis unicolor (brown roatelo) (Eukaryotes > Animals > Birds > other Neoaves)
The steps and any description are KEGG's general ones. This genome's genes are matched to them by orthology.

Reactions
- Sulfate <=> Adenylyl sulfate. ATP + Sulfate <=> Diphosphate + Adenylyl sulfate (R00529, EC 2.7.7.4). Catalysed by 3'-phosphoadenosine 5'-phosphosulfate synthase: PAPSS1 (104545626), PAPSS2 (104538608).
- Adenylyl sulfate => 3'-Phosphoadenylyl sulfate. ATP + Adenylyl sulfate <=> ADP + 3'-Phosphoadenylyl sulfate (R00509, EC 2.7.1.25). Catalysed by 3'-phosphoadenosine 5'-phosphosulfate synthase: PAPSS1, PAPSS2.
- 3'-Phosphoadenylyl sulfate => Adenylyl sulfate. 3'-Phosphoadenylyl sulfate + H2O <=> Adenylyl sulfate + Orthophosphate (R00508, EC 3.1.3.7). Catalysed by 3'(2'), 5'-bisphosphate nucleotidase: BPNT1 (104538809); Golgi-resident PAP phosphatase: BPNT2 (104537092).
- Hydrogen sulfide => S-Sulfanylglutathione. Hydrogen sulfide + Glutathione + Quinone <=> S-Sulfanylglutathione + Hydroquinone (R11929, EC 1.8.5.8). Catalysed by eukaryotic sulfide quinone oxidoreductase: SQOR (104533432).
- Methanethiol => Hydrogen sulfide. Methanethiol + Oxygen + H2O <=> Hydrogen sulfide + Formaldehyde + Hydrogen peroxide (R01851, EC 1.8.3.4). Catalysed by methanethiol oxidase: 104534048, 104540059, 104534121.
- Thiosulfate => Sulfite. Thiosulfate + Cyanide ion <=> Sulfite + Thiocyanate (R01931, EC 2.8.1.1). Catalysed by thiosulfate/3-mercaptopyruvate sulfurtransferase: MPST (104545014), TST (104537532).

The pathway described above: Sulfur metabolism - Mesitornis unicolor (brown roatelo)
KEGG pathway mui00920
Class: Metabolism > Energy metabolism
